Lipoprotein biosynthesis (diacylglyceryl transfer) in Rubritalea squalenifaciens DSM 18772

Class: Protein modification. Proteins placed by automatic annotation (unreviewed entries).

Member: phosphatidylglycerol--prolipoprotein diacylglyceryl transferase (EC 2.5.1.145). Genes: lgt (SAMN02745181_3413, A0A1M6QJ52)
  L-cysteinyl-[prolipoprotein] + a 1,2-diacyl-sn-glycero-3-phospho-(1'-sn-glycerol) = an S-1,2-diacyl-sn-glyceryl-L-cysteinyl-[prolipoprotein] + sn-glycerol 1-phosphate + H(+) [RHEA:56712]
